Cholesterol biosynthesis II (via 24,25-dihydrolanosterol)

Organism: Quercus suber
Source: Plant Reactome R-QSU-1119286; GO: obsolete cholesterol biosynthetic process via 24,25-dihydrolanosterol (GO:0033488)

Inferred computationally, by protein orthology, from the curated rice pathway; names of forms and residue numbers follow that pathway's proteins.

Parent pathway: Fatty acid and lipid metabolism

Steps, following the curated links (steps without a link are placed after those that make their inputs):

Step 1: 4,4-dimethyl-5alpha-cholesta-8-en-3-beta-ol+O2+NAD(P)H->4alpha-hydroxymethyl-4beta-methyl-5alpha-cholesta-8-en-3beta-ol+H2O+NAD(P)+
Reaction: 4,4-dimethyl-5alpha-cholesta-8-en-3-beta-ol + O2 + NAD(P)H => 4alpha-hydroxymethyl-4beta-methyl-5alpha-cholesta-8-en-3beta-ol + H2O + NAD(P)+
Compartment: cytosol
Catalysed by: Homologues of fatty acid hydroxylase (LOC_OS11G48020.1), C-4 methylsterol oxidase activity (EC 1.14.18.9)
Where:
  NAD(P)H = any of NADH, NADPH
  NAD(P)+ = any of NAD+, NADP+
  Homologues of fatty acid hydroxylase (LOC_OS11G48020.1) = any of gene-CFP56_78430, gene-CFP56_29595
Leads to: step 2

Step 2: 4alpha-hydroxymethyl-4beta-methyl-5alpha-cholesta-8-en-3beta-ol+O2+NAD(P)H->4alpha-formyl-4beta-methyl-5alpha-cholesta-8-en-3beta-ol+H2O+NAD(P)+
Reaction: 4alpha-hydroxymethyl-4beta-methyl-5alpha-cholesta-8-en-3beta-ol + O2 + NAD(P)H => 4alpha-formyl-4beta-methyl-5alpha-cholesta-8-en-3beta-ol + H2O + NAD(P)+
Compartment: cytosol
Catalysed by: Homologues of fatty acid hydroxylase (LOC_OS11G48020.1), C-4 methylsterol oxidase activity (EC 1.14.18.9)
Leads to: step 3

Step 3: 4alpha-formyl-4beta-methyl-5alpha-cholesta-8-en-3beta-ol+O2+NAD(P)H->4alpha-carboxy-4beta-methyl-5alpha-cholesta-8-en-3beta-ol+H2O+NAD(P)+
Reaction: 4alpha-formyl-4beta-methyl-5alpha-cholesta-8-en-3beta-ol + O2 + NAD(P)H => 4alpha-carboxy-4beta-methyl-5alpha-cholesta-8-en-3beta-ol + H2O + NAD(P)+
Compartment: cytosol
Catalysed by: Homologues of fatty acid hydroxylase (LOC_OS11G48020.1), C-4 methylsterol oxidase activity (EC 1.14.18.9)

Step 4: 4alpha-methyl-cholesta-8-enol+O2+NAD(P)H->4alpha-hydroxymethyl-5alpha-cholesta-8-en-3beta-ol+H2O+NAD(P)+
Reaction: 4alpha-methyl-cholesta-8-enol + O2 + NAD(P)H => 4alpha-hydroxymethyl-5alpha-cholesta-8-en-3beta-ol + H2O + NAD(P)+
Compartment: cytosol
Catalysed by: Homologues of fatty acid hydroxylase (LOC_OS11G48020.1), C-4 methylsterol oxidase activity (EC 1.14.18.9)
Leads to: step 5

Step 5: 4alpha-hydroxymethyl-5alpha-cholesta-8-en-3beta-ol+O2+NAD(P)H->4alpha-formyl-5alpha-cholesta-8-en-3beta-ol+H2O+NAD(P)+
Reaction: 4alpha-hydroxymethyl-5alpha-cholesta-8-en-3beta-ol + O2 + NAD(P)H => 4alpha-formyl-5alpha-cholesta-8-en-3beta-ol + H2O + NAD(P)+
Compartment: cytosol
Catalysed by: Homologues of fatty acid hydroxylase (LOC_OS11G48020.1), C-4 methylsterol oxidase activity (EC 1.14.18.9)
Leads to: step 6

Step 6: 4alpha-formyl-5alpha-cholesta-8-en-3beta-ol+O2+NAD(P)H->4alpha-carboxy-5alpha-cholesta-8-en-3beta-ol+H2O+NAD(P)+
Reaction: 4alpha-formyl-5alpha-cholesta-8-en-3beta-ol + O2 + NAD(P)H => 4alpha-carboxy-5alpha-cholesta-8-en-3beta-ol + H2O + NAD(P)+
Compartment: cytosol
Catalysed by: Homologues of fatty acid hydroxylase (LOC_OS11G48020.1), C-4 methylsterol oxidase activity (EC 1.14.18.9)

Step 7: Farnesyl-diphosphate farnesyltransferase
Reaction: FAPP => PPi + PSQPP
Compartment: cytosol
Catalysed by: gene-CFP56_47100, obsolete farnesyl-diphosphate farnesyltransferase activity (EC 2.5.1.21)
Where:
  FAPP = 2-trans,6-trans-farnesyl diphosphate(3-)
  PSQPP = presqualene diphosphate
Leads to: step 8

Step 8: presqualene diphosphate+NAD(P)H->squalene+NAD(P)++diphosphate
Reaction: PSQPP + NAD(P)H => SQNE + NAD(P)+ + PPi
Compartment: cytosol
Catalysed by: gene-CFP56_47100, obsolete farnesyl-diphosphate farnesyltransferase activity (EC 2.5.1.21)
Where:
  SQNE = squalene

Step 9: zymostenol->lathosterol
Reaction: ZSOL => lathosterol
Compartment: cytosol
Catalysed by: gene-CFP56_73372, cholestenol delta-isomerase activity (EC 5.3.3.5)
Where:
  ZSOL = zymosterol
  lathosterol = 5alpha-cholest-7-en-3beta-ol

Genes (4): gene-CFP56_29595, gene-CFP56_47100, gene-CFP56_73372, gene-CFP56_78430